L-glutamate biosynthesis via GLT pathway in Dorcoceras hygrometricum

Class: Amino-acid biosynthesis. Proteins placed by automatic annotation (unreviewed entries).

Sub-pathway: L-glutamate from 2-oxoglutarate and L-glutamine (NAD(+) route)
Step 1 of 1: glutamate synthase (NADH) (EC 1.4.1.14). Genes: F511_23801 (A0A2Z7AZU9)
  2 L-glutamate + NAD(+) = L-glutamine + 2-oxoglutarate + NADH + H(+) [RHEA:13753]
